S-adenosylmethioninamine biosynthesis in Microthyrium microscopicum

Class: Amine and polyamine biosynthesis. Proteins placed by automatic annotation (unreviewed entries).

Other members. Genes: BT63DRAFT_158178 (A0A6A6UP40)
